Starch and sucrose metabolism - Sphingomonas melonis
KEGG pathway smy00500
Organism: Sphingomonas melonis (Prokaryotes > Bacteria > Alphaproteobacteria > Sphingomonas)
Derived from the reference map by orthology, which does not show that the pathway is active here.
Class: Metabolism > Carbohydrate metabolism

[Glycogen biosynthesis, glucose-1P => glycogen/starch (module M00854, complete in this genome)]
1) D-Glucose 1-phosphate => UDP-glucose. UTP + D-Glucose 1-phosphate <=> Diphosphate + UDP-glucose (R00289, EC 2.7.7.9). Catalysed by UTP--glucose-1-phosphate uridylyltransferase: BJP26_18195.
2) UDP-glucose => Amylose. Reaction R00292. No gene is listed for this step.
3) From the substrate of step 1: D-Glucose 1-phosphate => ADP-glucose. ATP + D-Glucose 1-phosphate <=> Diphosphate + ADP-glucose (R00948, EC 2.7.7.27). Catalysed by glucose-1-phosphate adenylyltransferase: BJP26_07980.
4) ADP-glucose => Amylose. ADP-glucose + Amylose <=> ADP + Amylose (R02421, EC 2.4.1.21). Catalysed by starch synthase: BJP26_07975.
5) Amylose <=> Starch (R02110, EC 2.4.1.18). Catalysed by 1,4-alpha-glucan branching enzyme: BJP26_07985.

[Trehalose biosynthesis, D-glucose-1P => trehalose (module M00565, partly present)]
1) D-Glucose 1-phosphate => ADP-glucose. Reaction R00948 (BJP26_07980), as in step 3 of module M00854.
2) ADP-glucose => Amylose. Reaction R02421 (BJP26_07975), as in step 4 of module M00854.
3) Amylose => Starch. Reaction R02110 (BJP26_07985), as in step 5 of module M00854.
4) Starch => Maltodextrin. Starch + n H2O <=> (n+1) Maltodextrin (R11261, EC 3.2.1.68). Catalysed by isoamylase: BJP26_12970.
5) Maltodextrin <=> 1-alpha-D-[(1->4)-alpha-D-Glucosyl](n-1)-alpha-D-glucopyranoside. Reaction R01824. No gene is listed for this step.
6) 1-alpha-D-[(1->4)-alpha-D-Glucosyl](n-1)-alpha-D-glucopyranoside => alpha,alpha-Trehalose. 1-alpha-D-[(1->4)-alpha-D-Glucosyl](n-1)-alpha-D-glucopyranoside + H2O <=> alpha,alpha-Trehalose + Maltodextrin (R11256, EC 3.2.1.141). Catalysed by maltooligosyltrehalose trehalohydrolase: BJP26_12975.

[Glycogen degradation, glycogen => glucose-6P (module M00855, partly present)]
1) Starch => D-Glucose 1-phosphate. Starch + Orthophosphate <=> Amylose + D-Glucose 1-phosphate (R02111, EC 2.4.1.1). Catalysed by glycogen phosphorylase: BJP26_07990; glycogen debranching enzyme: BJP26_07965.
2) D-Glucose 1-phosphate <=> D-Glucose 6-phosphate (R08639, EC 5.4.2.2). Catalysed by phosphoglucomutase: BJP26_07970.

[Further reactions]
  D-Glucose => D-Glucose 6-phosphate. ATP + D-Glucose <=> ADP + D-Glucose 6-phosphate (R00299, EC 2.7.1.2). Catalysed by glucokinase: BJP26_09400.
  alpha,alpha-Trehalose => D-Glucose. alpha,alpha-Trehalose + H2O <=> 2 D-Glucose (R00010, EC 3.2.1.28). Catalysed by alpha,alpha-trehalase: BJP26_07960.
  D-Glucose 6-phosphate <=> D-Fructose 6-phosphate (R00771, EC 5.3.1.9). Catalysed by glucose-6-phosphate isomerase: BJP26_06410.
  UDP-glucose + D-Glucose 6-phosphate => alpha,alpha'-Trehalose 6-phosphate. UDP-glucose + alpha-D-Glucose 6-phosphate <=> UDP + alpha,alpha'-Trehalose 6-phosphate (R02737, EC 2.4.1.15). Catalysed by trehalose 6-phosphate synthase: BJP26_11235.
  Cellobiose => D-Glucose. Cellobiose + H2O <=> 2 D-Glucose (R00306, EC 3.2.1.21). Catalysed by beta-glucosidase: BJP26_18410, BJP26_13235, BJP26_13270, BJP26_16685, BJP26_06465, BJP26_16825; beta-glucosidase: BJP26_08670.
  Cellulose => Cellodextrin. Cellulose + H2O <=> Cellulose + Cellodextrin (R11307, EC 3.2.1.4). Catalysed by endoglucanase: BJP26_08660.
  Cellodextrin => Cellobiose + D-Glucose. Cellodextrin + (n-2) H2O <=> (n-2) D-Glucose + Cellobiose (R02887, EC 3.2.1.21). Catalysed by beta-glucosidase: BJP26_18410, BJP26_13235, BJP26_13270, BJP26_16685, BJP26_06465, BJP26_16825; beta-glucosidase: BJP26_08670.
  Cellodextrin <=> Cellobiose (R11308, EC 3.2.1.4). Catalysed by endoglucanase: BJP26_08660.
  Maltose => D-Glucose. Maltose + H2O <=> 2 D-Glucose (R00028, EC 3.2.1.20). Catalysed by alpha-glucosidase: BJP26_18400, BJP26_09030, BJP26_09035, BJP26_10700, BJP26_04830.
  UDP-glucose => Sucrose 6'-phosphate. UDP-glucose + D-Fructose 6-phosphate <=> UDP + Sucrose 6'-phosphate (R00766, EC 2.4.1.14). Catalysed by sucrose-phosphate synthase: BJP26_09930.
  Sucrose => D-Glucose + D-Fructose. Sucrose + H2O <=> D-Fructose + D-Glucose (R00801, EC 3.2.1.20). Catalysed by alpha-glucosidase: BJP26_18400, BJP26_09030, BJP26_09035, BJP26_10700, BJP26_04830.
  D-Fructose => D-Fructose 6-phosphate. ATP + D-Fructose <=> ADP + D-Fructose 6-phosphate (R00760, EC 2.7.1.4). Catalysed by fructokinase: BJP26_18385.
  Sucrose => Levan + D-Glucose. D-Glucose + Levan <=> Sucrose + Levan (R05140, EC 2.4.1.10). Catalysed by levansucrase: BJP26_16575.
  beta-D-Glucoside => D-Glucose. beta-D-Glucoside + H2O <=> D-Glucose + ROH (R03527, EC 3.2.1.21). Catalysed by beta-glucosidase: BJP26_18410, BJP26_13235, BJP26_13270, BJP26_16685, BJP26_06465, BJP26_16825; beta-glucosidase: BJP26_08670.

[Modules complete in this genome]
  Glycogen biosynthesis, glucose-1P => glycogen/starch (M00854)
